Organism: Geomesophilobacter sediminis. Proteins placed by automatic annotation (unreviewed entries).

Member: apolipoprotein N-acyltransferase (EC 2.3.1.269). Genes: lnt (JFN93_19710, A0A8J7M1T5)
  N-terminal S-1,2-diacyl-sn-glyceryl-L-cysteinyl-[lipoprotein] + a glycerophospholipid = N-acyl-S-1,2-diacyl-sn-glyceryl-L-cysteinyl-[lipoprotein] + a 2-acyl-sn-glycero-3-phospholipid + H(+) [RHEA:48228]

Pathway: lipoprotein biosynthesis (N-acyl transfer) (protein modification) in Geomesophilobacter sediminis.
